Regulon: 322281 targets
Species: Arabidopsis lyrata
Database: PlantRegMap
Method: promoter motif matches that lie in conserved elements or pass the FunTFBS conservation filter

Targets with a functional binding site (FunTFBS) (461):
912183, 928513, 937512, 317768, 470502, 939293, 487705, 332244, 472931, 493452, 358655, 494458, 495371, 496108, 488888, 926433, 945959, 481267, 491767, 949566, 489289, 917207, 475014, 931631, 942065,
932028, 473742, 900580, 945162, 928711, 480202, 492472, 494418, 946645, 481296, 493268, 887362, 891303, 894396, 480649, 477073, 496947, 946940, 939759, 471953, 475189, 489158, 488595, 482518, 470477,
495365, 485810, 486055, 901854, 918243, 489930, 356132, 496919, 485869, 490265, 913857, 479225, 930410, 945124, 951350, 476892, 929316, 494948, 892159, 944713, 490389, 472406, 477137, 489722, 493675,
471527, 490808, 478817, 474819, 895482, 483720, 470280, 489037, 906633, 492575, 950830, 482050, 493122, 478689, 483709, 920983, 947029, 945018, 490167, 323436, 497366, 950897, 489849, 484913, 332429,
492144, 495289, 938800, 312925, 931308, 481442, 472405, 328109, 493658, 492473, 917939, 493939, 312926, 475524, 312946, 911676, 493869, 943830, 491758, 473399, 933819, 483710, 488772, 485711, 479167,
481037, 938046, 490470, 335174, 923930, 483527, 483681, 929169, 493915, 479060, 949873, 928411, 484108, 939949, 492523, 951910, 924235, 495101, 472050, 475431, 317700, 942741, 473255, 497370, 478100,
493077, 480379, 932186, 487818, 494628, 315481, 476698, 494927, 492503, 919769, 480743, 485913, 494585, 494590, 479706, 329472, 496694, 470228, 923527, 891504, 931826, 482783, 950559, 928710, 472926,
478956, 495328, 932140, 923739, 946473, 491347, 486731, 476964, 484977, 492913, 489733, 943115, 906345, 327611, 917385, 471147, 475126, 480115, 485499, 474437, 475883, 909668, 899415, 479168, 493434,
482558, 478205, 481396, 478742, 940828, 486866, 496886, 926497, 475805, 496297, 329352, 478759, 897736, 482947, 342454, 923767, 496347, 470256, 938194, 483843, 929797, 937649, 353011, 476090, 472123,
312568, 490944, 485873, 479857, 476435, 951828, 489919, 951140, 941687, 484508, 471134, 477973, 474340, 483695, 358300, 488722, 930053, 944179, 480687, 493880, 343922, 481811, 923621, 496148, 352457,
479923, 496863, 941753, 935028, 485498, 944293, 481065, 493376, 932181, 490270, 946663, 915184, 480223, 485815, 331293, 476610, 495968, 483270, 472519, 951370, 933764, 913994, 485777, 899725, 486577,
337119, 478960, 919674, 482642, 491495, 481207, 908534, 938385, 471010, 486624, 484507, 900584, 898576, 356437, 331018, 925202, 470289, 927989, 485538, 931113, 491192, 481060, 481188, 494258, 479805,
888307, 927000, 473497, 474610, 483311, 479750, 490882, 941545, 934805, 312521, 932150, 912893, 485679, 478064, 926901, 494260, 478288, 926675, 940755, 485546, 491275, 480844, 927303, 934855, 477055,
934672, 491430, 495426, 480039, 488708, 496809, 888149, 491882, 951584, 891774, 890595, 942420, 931363, 339218, 313311, 472262, 926900, 316489, 472263, 477488, 477813, 319024, 890876, 473254, 486206,
929358, 483848, 895553, 471827, 948474, 949661, 473812, 950508, 339396, 485754, 319764, 322661, 940557, 898070, 496697, 478924, 951671, 497327, 492752, 478938, 327784, 472304, 931790, 491005, 941037,
929180, 930626, 479172, 470323, 476384, 478714, 947862, 900722, 490398, 951932, 481233, 471171, 491776, 486578, 472100, 495313, 486603, 483964, 474944, 496246, 918814, 488128, 926990, 949764, 331322,
474119, 480954, 479224, 495645, 479158, 938330, 480213, 927353, 495433, 482253, 478500, 931351, 472790, 933429, 486642, 476307, 492269, 918785, 474784, 476752, 475919, 920054, 490964, 475174, 356828,
497270, 486202, 481208, 491676, 475364, 942773, 336125, 949776, 488711, 927129, 937958, 472530, 942696, 320017, 335224, 480492, 483098, 951371, 494838, 918948, 352273, 480117, 312180, 928882, 494233,
476620, 486205, 942355, 938526, 472214, 932367, 482935, 470550, 496763, 486058, 482856

Targets with a motif in a conserved element (496):
311427, 311954, 312283, 313692, 313693, 314503, 315244, 316570, 316768, 318925, 319027, 320665, 321132, 321547, 322443, 324578, 324871, 325332, 326110, 326139, 327396, 327689, 328078, 331885, 332329,
332664, 332733, 333040, 334053, 334708, 334946, 337477, 339683, 340965, 342260, 344504, 345495, 349529, 350003, 350872, 350938, 357492, 358443, 358841, 470332, 470358, 470376, 470377, 470418, 470488,
470552, 470633, 470689, 470814, 470815, 470821, 471036, 471234, 471274, 471336, 471366, 471435, 471533, 471623, 471910, 472144, 472192, 472193, 472194, 472418, 472441, 472587, 472806, 473001, 473143,
473203, 473395, 473473, 473640, 473695, 473932, 473977, 474000, 474088, 474229, 474386, 474440, 474484, 474551, 474690, 474789, 474968, 475010, 475021, 475077, 475091, 475522, 475922, 476029, 476091,
476111, 476326, 476400, 476418, 476539, 476565, 476579, 476611, 476624, 476641, 476649, 476721, 476891, 476940, 477121, 477358, 477472, 477581, 477613, 477631, 477722, 477804, 477829, 478007, 478070,
478290, 478291, 478549, 478672, 478832, 479265, 479327, 479472, 479603, 479903, 479910, 480993, 481046, 481048, 481085, 481107, 481311, 481634, 481659, 481754, 481876, 481980, 482406, 482407, 482425,
482552, 482777, 482806, 482813, 482859, 482865, 482870, 482998, 483032, 483251, 483456, 483601, 483631, 483652, 483746, 483845, 483923, 483960, 484057, 484186, 484274, 484362, 484422, 484481, 484963,
484983, 485048, 485129, 485209, 485224, 485364, 485379, 485391, 485427, 485431, 485438, 485528, 485571, 485693, 485852, 485876, 485945, 485999, 486026, 486135, 486239, 486241, 486261, 486432, 486698,
486909, 486933, 486949, 486992, 487072, 487073, 487084, 487276, 487310, 487312, 487667, 487757, 487773, 487928, 487941, 487989, 488158, 488205, 488304, 488325, 488361, 488447, 488513, 488566, 488825,
488996, 489029, 489144, 489159, 489250, 489345, 489356, 489576, 489689, 489838, 489979, 490014, 490030, 490157, 490289, 490395, 490399, 490517, 490564, 490678, 490685, 490713, 490746, 491173, 491280,
491431, 491481, 491608, 491823, 491890, 491951, 491962, 492051, 492081, 492265, 492319, 492320, 492382, 492441, 492580, 492590, 492645, 492693, 492891, 493210, 493225, 493322, 493326, 493377, 493456,
493483, 493559, 493689, 494137, 494333, 495120, 495179, 495299, 495312, 495401, 495417, 495515, 495528, 495653, 495677, 495701, 495914, 495950, 495985, 496008, 496048, 496271, 496448, 496554, 496598,
496615, 496634, 496718, 496922, 497035, 497065, 497080, 497105, 497163, 497377, 888198, 889863, 890460, 890856, 892302, 892520, 892987, 893752, 893810, 894792, 895432, 895846, 896100, 897674, 898761,
899741, 900749, 901060, 902531, 902613, 902826, 902855, 902937, 903003, 904392, 904498, 908800, 909198, 910238, 911414, 911478, 911938, 912213, 912469, 912582, 913089, 914106, 915047, 915302, 915316,
915359, 916985, 918289, 918530, 918607, 919118, 919426, 919563, 919953, 920040, 920109, 920751, 920765, 921319, 921381, 921722, 921733, 921778, 921800, 922127, 922860, 922911, 923119, 923134, 923840,
924047, 924056, 924060, 924950, 925997, 926066, 926547, 927052, 927111, 927147, 927447, 927497, 927824, 927841, 928343, 928390, 928723, 928734, 929308, 929856, 929960, 930157, 930661, 930978, 931035,
931690, 931982, 932206, 932377, 932703, 932962, 933338, 933344, 933489, 933491, 933499, 933501, 933590, 933893, 934259, 934293, 934425, 934533, 934625, 934868, 935148, 935163, 935405, 935521, 935759,
935763, 935792, 937611, 937701, 937802, 937928, 938240, 938496, 938506, 939225, 939584, 939592, 939607, 940126, 940544, 940649, 940842, 941150, 941278, 941356, 941368, 941423, 942000, 942040, 942557,
942923, 943230, 943235, 943283, 943350, 943524, 943629, 943669, 943696, 943763, 943979, 944199, 944205, 944415, 944453, 944563, 944626, 944646, 945343, 945695, 945696, 945884, 946470, 946522, 946606,
946863, 947621, 948806, 948912, 949658, 950127, 950378, 950651, 950749, 951020, 951117, 951177, 951235, 951254, 951334, 951337, 951412, 951503, 951876, 952329, 952367
